superpathway of pyrimidine deoxyribonucleotides de novo biosynthesis (E. coli)

Organism: Zea mays CML52
Source: MaizeGDB_E2P2_CML52 E2P2 pathway table (computationally predicted pathway/genome database)

Identifier: PWY0-166
Pathway class: Pyrimidine Deoxyribonucleotide De Novo Biosynthesis
Sub-pathways: pyrimidine deoxyribonucleotides de novo biosynthesis II; pyrimidine deoxyribonucleotides de novo biosynthesis I
Evidence in the reference record: experimental

Summary (from the reference record of this pathway):
General background: The de novo biosynthesis of pyrimidine deoxyribonucleotides concerns the conversion and interconversion of the pyrimidine ribonucleotides, i.e. UDP and CDP (compare pyrimidine ribonucleotides interconversion) to their various deoxy derivatives. Pyrimidine deoxyribonucleotides are building stones of the DNA and are involved in many other cellular processes considered of vital importance for plant growth and development [PMID 16669783] [PMID 14977572]. About the pathway: Many of the enzymes involved in this pathway have not yet been characterized in Arabidopsis thaliana or in other plants in general. Insofar the pathway as a whole is not fully supported by the scientific literature. Some of the enzymes such as nucleoside-diphosphate kinases (NDK's) contributing to the depicted pathway may overlap functionally with other similar pathways. The AtNDK-2 participating in the modification of pyrimidine and purine nucleotides [PMID 12506203] [PMID 15465053] has been identified and characterized in Arabidopsis thaliana, however, the full biochemical scope in terms of suitable substrates and involvement in other biosyntheses still awaits further research. It has already been shown that NDK's influence phytochrome mediated growth and developmental processes [PMID 15561724], interact with mitogen-activated protein kinases (MAPKs) to mitigate environmental stress caused by reactive oxygen species (ROS) [PMID 12506203] and are involved in auxin-regulated processes [PMID 15927941]. The bi-functional dihydrofolat reductase (DHFR)/thymidylate synthase (TS) involved in the interconversion of dUMP and dTMP pyrimidines has been identified in Arabidopsis however its biochemically characterization remains to be carried out [PMID 8374616]. One of the enzymes committed to catalyze the first steps in this pathway, the interconversion of pyrimidines such as UDP and CDP to their deoxygenated form, i.e. ribonucleotide reductase (RNR - EC 1.17.4.1) has been found to form a heterodimer consisting of two R1 (large subunit) and two R2 (small subunit) components. The large subunit of RNR is encoded by a single gene in Arabidopsis [PMID 7821432] whereas the small subunit of RNR is encoded by a small gene family of three genes [PMID 16399800]. Both subunits have been isolated and characterized [PMID 17346262] and their molecular function to express ribonucleotide reductase activity demonstrated as a protein complex [PMID 10542051].

Reaction steps:
[pyrimidine deoxyribonucleotides de novo biosynthesis II]
1. formate + CTP + H+ => dCTP + CO2 + H2O (EC 1.1.98.6; RXN0-723)
   no enzyme is linked to this step in the database
2. H+ + H2O + dCTP => ammonium + dUTP (EC 3.5.4.13; DCTP-DEAM-RXN)
   no enzyme is linked to this step in the database
3. formate + UTP + H+ => dUTP + CO2 + H2O (EC 1.1.98.6; RXN0-724)
   no enzyme is linked to this step in the database
4. dUTP + H2O => H+ + dUMP + diphosphate (EC 3.6.1.23, 3.6.1.9; DUTP-PYROP-RXN)
   enzyme: dUTP diphosphatase, encoded by Zm00019ab051000, Zm00019ab226530
   follows step 2
5. a 5,10-methylenetetrahydrofolate + dUMP => dTMP + a 7,8-dihydrofolate (EC 2.1.1.45; THYMIDYLATESYN-RXN)
   enzyme: thymidylate synthase, encoded by Zm00019ab026960, Zm00019ab109370, Zm00019ab160190, Zm00019ab169800
6. ATP + dTMP => ADP + dTDP (EC 2.7.4.12, 2.7.4.13, 2.7.4.9; DTMPKI-RXN)
   no enzyme is linked to this step in the database
7. ATP + dTDP => ADP + dTTP (EC 2.7.4.6; DTDPKIN-RXN)
   enzyme: nucleoside-diphosphate kinase, encoded by Zm00019ab023510, Zm00019ab079470, Zm00019ab172480, Zm00019ab238960, Zm00019ab285600, Zm00019ab332820, Zm00019ab396500, Zm00019ab396670
8. CDP + a reduced NrdH glutaredoxin-like protein => dCDP + an oxidized NrdH glutaredoxin-like protein + H2O (EC 1.17.4.1; RIBONUCLEOSIDE-DIP-REDUCTII-RXN)
   no enzyme is linked to this step in the database
   follows step 12
9. UDP + a reduced NrdH glutaredoxin-like protein => dUDP + an oxidized NrdH glutaredoxin-like protein + H2O (EC 1.17.4.1; RXN0-722)
   no enzyme is linked to this step in the database
[pyrimidine deoxyribonucleotides de novo biosynthesis I]
10. UDP + a reduced thioredoxin => dUDP + an oxidized thioredoxin + H2O (EC 1.17.4.1; UDPREDUCT-RXN)
   enzyme: ribonucleoside-diphosphate reductase, encoded by Zm00019ab076040, Zm00019ab261380, Zm00019ab269770, Zm00019ab362880, Zm00019ab367220
11. ATP + dUDP => ADP + dUTP (EC 2.7.4.6; DUDPKIN-RXN)
   no enzyme is linked to this step in the database
12. H2O + CTP => H+ + phosphate + CDP (EC 3.6.1.15; RXN-12195)
   enzyme: nucleoside-triphosphate phosphatase, encoded by Zm00019ab002880, Zm00019ab018280, Zm00019ab040490, Zm00019ab378570
13. CDP + a reduced thioredoxin => dCDP + an oxidized thioredoxin + H2O (EC 1.17.4.1; CDPREDUCT-RXN)
   no enzyme is linked to this step in the database
14. ATP + dCDP => ADP + dCTP (EC 2.7.4.6; DCDPKIN-RXN)
   enzyme: nucleoside-diphosphate kinase, encoded by Zm00019ab023510, Zm00019ab079470, Zm00019ab172480, Zm00019ab238960, Zm00019ab285600, Zm00019ab332820, Zm00019ab396500, Zm00019ab396670

Genes (23): Zm00019ab051000, Zm00019ab226530, Zm00019ab026960, Zm00019ab109370, Zm00019ab160190, Zm00019ab169800, Zm00019ab023510, Zm00019ab079470, Zm00019ab172480, Zm00019ab238960, Zm00019ab285600, Zm00019ab332820, Zm00019ab396500, Zm00019ab396670, Zm00019ab076040, Zm00019ab261380, Zm00019ab269770, Zm00019ab362880, Zm00019ab367220, Zm00019ab002880, Zm00019ab018280, Zm00019ab040490, Zm00019ab378570
